Organism: Allium sativum
Source: MapMan bin assignment (PLAZA 5.0)

Genes assigned to this bin (4):
Asa1G02201, Asa3G04386, Asa4G03094, Asa7G06639

MapMan bin: Protein modification > glycosylation > O-linked glycosylation > serine/threonine O-linked glycosylation > N-acetylglucosamine transferase (SEC)
Identifier: 18.1.2.2.2
Parent bin: Protein modification > glycosylation > O-linked glycosylation > serine/threonine O-linked glycosylation
